Biotin biosynthesis in Natribaculum luteum IBRC-M 10912

Genome GCF_023008545.1 (Euryarchaeota); 7 of 8 orthologous groups present.

- UbiE, Ubiquinone/menaquinone biosynthesis C-methylase UbiE/MenG (COG2226): MU558_RS02300 (WP_246971627.1, 212 aa), MU558_RS02400 (WP_246971657.1, 264 aa), MU558_RS03205 (WP_246971899.1, 256 aa), MU558_RS03535 (WP_246971989.1, 281 aa), MU558_RS04870 (WP_246972430.1, 216 aa), MU558_RS05475 (WP_246972664.1, 207 aa), MU558_RS05675 (WP_246972738.1, 220 aa), MU558_RS06800 (WP_246973241.1, 262 aa), MU558_RS07130 (WP_246973413.1, 226 aa), MU558_RS07255 (WP_246973474.1, 254 aa), MU558_RS07705 (WP_246974875.1, 203 aa), MU558_RS11325 (WP_246966381.1, 235 aa), MU558_RS11840 (WP_246966480.1, 201 aa), MU558_RS12120 (WP_246966532.1, 224 aa), MU558_RS12945 (WP_246966695.1, 218 aa), MU558_RS15205 (WP_246968166.1, 210 aa), MU558_RS16130 (WP_246968903.1, 184 aa), MU558_RS17965 (WP_246970356.1, 240 aa), MU558_RS19380 (WP_246976004.1, 239 aa)
- CypX, Cytochrome P450 (COG2124; EC 1.14.14.46): MU558_RS02590 (WP_246971707.1, 450 aa), MU558_RS05175 (WP_246972551.1, 454 aa), MU558_RS08380 (WP_246974161.1, 445 aa), MU558_RS11510 (WP_246966416.1, 461 aa), MU558_RS15995 (WP_246968718.1, 448 aa)
  a C2-C8-saturated long-chain fatty acyl-[ACP] + 2 reduced [flavodoxin] + 3 O2 = 6-carboxyhexanoyl-[ACP] + a fatty aldehyde + 2 oxidized [flavodoxin] + 3 H2O + 3 H(+)
- BioF, 7-keto-8-aminopelargonate synthetase (COG0156; EC 2.3.1.47): MU558_RS15600 (WP_246968442.1, 402 aa)
  6-carboxyhexanoyl-[ACP] + L-alanine + H(+) = (8S)-8-amino-7-oxononanoate + holo-[ACP] + CO2
- BioA, Adenosylmethionine-8-amino-7-oxononanoate aminotransferase (COG0161; EC 2.6.1.62): MU558_RS19815 (WP_246976228.1, 443 aa)
  (8S)-8-amino-7-oxononanoate + S-adenosyl-L-methionine = S-adenosyl-4-methylsulfanyl-2-oxobutanoate + (7R,8S)-7,8-diammoniononanoate
- BioD, Dethiobiotin synthetase (COG0132; EC 6.3.3.3): MU558_RS15595 (WP_246968439.1, 227 aa)
  (7R,8S)-7,8-diammoniononanoate + CO2 + ATP = (4R,5S)-dethiobiotin + ADP + phosphate + 3 H(+)
- BioB, Biotin synthase (COG0502; EC 2.8.1.6): MU558_RS15610 (WP_246968448.1, 370 aa)
  (4R,5S)-dethiobiotin + (sulfur carrier)-SH + 2 reduced [2Fe-2S]-[ferredoxin] + 2 S-adenosyl-L-methionine = (sulfur carrier)-H + biotin + 2 5'-deoxyadenosine + 2 L-methionine + 2 oxidized [2Fe-2S]-[ferredoxin]
- BirA2, Biotin-protein ligase (COG0340; EC 6.3.4.15): MU558_RS13775 (WP_246967065.1, 311 aa)
  biotin + L-lysyl-[protein] + ATP = N(6)-biotinyl-L-lysyl-[protein] + AMP + diphosphate + H(+)
Not found in this genome: BioW (COG1424)
